# RNA biosynthesis > RNA polymerase II-dependent transcription > transcription co-activation > SAGA complex > HAT histone acetyltransferase module

Organism: Lupinus albus
Source: MapMan bin assignment (PLAZA 5.0)

RNA biosynthesis > RNA polymerase II-dependent transcription > transcription co-activation > SAGA complex > HAT histone acetyltransferase module > component GCN5/ADA4 (2):
Lalb_Chr25g0290121, Lalb_Chr01g0019911

RNA biosynthesis > RNA polymerase II-dependent transcription > transcription co-activation > SAGA complex > HAT histone acetyltransferase module > component ADA2 (5):
Lalb_Chr15g0088111, Lalb_Chr20g0119431, Lalb_Chr20g0119441, Lalb_Chr20g0119451, Lalb_Chr22g0360901

RNA biosynthesis > RNA polymerase II-dependent transcription > transcription co-activation > SAGA complex > HAT histone acetyltransferase module > component ADA3 (9):
- Lalb_Chr01g0004831
- Lalb_Chr02g0146301
- Lalb_Chr03g0028071
- Lalb_Chr06g0166441
- Lalb_Chr07g0180961
- Lalb_Chr08g0232421
- Lalb_Chr11g0074481
- Lalb_Chr12g0199931
- Lalb_Chr23g0276451

RNA biosynthesis > RNA polymerase II-dependent transcription > transcription co-activation > SAGA complex > HAT histone acetyltransferase module > component SGF29 (2):
Lalb_Chr22g0360701, Lalb_Chr24g0403561

Identifier: 15.3.4.3.1
Parent bin: RNA biosynthesis > RNA polymerase II-dependent transcription > transcription co-activation > SAGA complex
Child terms with annotated genes: RNA biosynthesis > RNA polymerase II-dependent transcription > transcription co-activation > SAGA complex > HAT histone acetyltransferase module > component GCN5/ADA4 (2); RNA biosynthesis > RNA polymerase II-dependent transcription > transcription co-activation > SAGA complex > HAT histone acetyltransferase module > component ADA2 (5); RNA biosynthesis > RNA polymerase II-dependent transcription > transcription co-activation > SAGA complex > HAT histone acetyltransferase module > component ADA3 (9); RNA biosynthesis > RNA polymerase II-dependent transcription > transcription co-activation > SAGA complex > HAT histone acetyltransferase module > component SGF29 (2)
